# Sulfur metabolism - Enterococcus hirae
KEGG pathway ehr00920
Organism: Enterococcus hirae (Prokaryotes > Bacteria > Bacilli > Enterococcus)
Projected from a reference pathway through KEGG orthologs, so not all of it need apply to this organism.
Class: Metabolism > Energy metabolism

Sulfur is an essential element for life and the metabolism of organic sulfur compounds plays an important role in the global sulfur cycle. Sulfur occurs in various oxidation states ranging from +6 in sulfate to -2 in sulfide (H2S). Sulfate reduction can occur in both an energy consuming assimilatory pathway and an energy producing dissimilatory pathway. The assimilatory pathway, which is found in a wide range of organisms, produces reduced sulfur compounds for the biosynthesis of S-containing amino acids and does not lead to direct excretion of sulfide. In the dissimilatory pathway, which is restricted to obligatory anaerobic bacterial and archaeal lineages, sulfate (or sulfur) is the terminal electron acceptor of the respiratory chain producing large quantities of inorganic sulfide. Both pathways start from the activation of sulfate by reaction with ATP to form adenylyl sulfate (APS). In the assimilatory pathway APS is converted to 3'-phosphoadenylyl sulfate (PAPS) and then reduced to sulfite, and sulfite is further reduced to sulfide by the assimilatory sulfite reductase. In the dissimilatory pathway APS is directly reduced to sulfite, and sulfite is further reduced to sulfide by the dissimilatory sulfite reductase. The capacity for oxidation of sulfur is quite widespread among bacteria and archaea, comprising phototrophs and chemolithoautotrophs. The SOX (sulfur-oxidation) system is a well-known sulfur oxidation pathway and is found in both photosynthetic and non-photosynthetic sulfur-oxidizing bacteria. Green sulfur bacteria and purple sulfur bacteria carry out anoxygenic photosynthesis with reduced sulfur compounds such as sulfide and elemental sulfur, as well as thiosulfate (in some species with the SOX system), as the electron donor for photoautotrophic growth. In some chemolithoautotrophic sulfur oxidizers (such as Thiobacillus denitrificans), it has been suggested that dissimilatory sulfur reduction enzymes operate in the reverse direction, forming a sulfur oxidation pathway from sulfite to APS and then to sulfate.

Cysteine biosynthesis, serine => cysteine (module M00021, complete in this genome):
Step 1: L-Serine => O-Acetyl-L-serine. L-Serine + Acetyl-CoA <=> O-Acetyl-L-serine + CoA (R00586, EC 2.3.1.30). Catalysed by serine O-acetyltransferase: EHR_05485.
Step 2: O-Acetyl-L-serine + Hydrogen sulfide => L-Cysteine. O-Acetyl-L-serine + Hydrogen sulfide <=> L-Cysteine + Acetate (R00897, EC 2.5.1.47). Catalysed by cysteine synthase: EHR_12325.

Further reactions:
3'-Phosphoadenylyl sulfate => Adenylyl sulfate. 3'-Phosphoadenylyl sulfate + H2O <=> Adenylyl sulfate + Orthophosphate (R00508, EC 3.1.3.7). Catalysed by bifunctional oligoribonuclease and PAP phosphatase NrnA: EHR_07530.

Other genes on the map:
EHR_03165: cysteine synthase

Modules complete in this genome:
Cysteine biosynthesis, serine => cysteine (M00021)
